long-chain fatty acid activation

Organism: Bifidobacterium breve 689b
Source: Bifidobacterium_breve_689b_PGDB PathoLogic 1.0 (computationally predicted pathway/genome database)

Reactions in order:
1. a long-chain fatty acid + coenzyme A + ATP => a long-chain fatty acyl-CoA + diphosphate + AMP (EC 6.2.1.3; RXN-7904)
   enzyme: Long-chain-fatty-acid--CoA ligase FadD15, encoded by KFKCNJGC_01504, KFKCNJGC_01141, KFKCNJGC_00418, KFKCNJGC_00950

Genes (4): KFKCNJGC_01504, KFKCNJGC_01141, KFKCNJGC_00418, KFKCNJGC_00950

Identifier: PWY-5143
Synonyms: long-chain acyl-CoA synthetase pathway
Pathway class: Activation; Fatty Acid and Lipid Biosynthesis
Evidence: computational
